Organism: Lodderomyces elongisporus NRRL YB-4239. Proteins placed by automatic annotation (unreviewed entries).

Sub-pathway: L-threonine from L-aspartate
Step 2 of 5: aspartate-semialdehyde dehydrogenase (EC 1.2.1.11). Genes: LELG_00752 (A5DTR6)
  L-aspartate 4-semialdehyde + phosphate + NADP(+) = 4-phospho-L-aspartate + NADPH + H(+) [RHEA:24284]
Step 3 of 5: homoserine dehydrogenase (EC 1.1.1.3). Genes: LELG_01600 (A5DW64)
  L-homoserine + NADP(+) = L-aspartate 4-semialdehyde + NADPH + H(+) [RHEA:15761]
Step 4 of 5: homoserine kinase (EC 2.7.1.39). Genes: LELG_03739 (A5E2A2)
  L-homoserine + ATP = O-phospho-L-homoserine + ADP + H(+) [RHEA:13985]
Step 5 of 5: threonine synthase (EC 4.2.3.1). Genes: LELG_03681 (A5E244)
  O-phospho-L-homoserine + H2O = L-threonine + phosphate [RHEA:10840]

Pathway: L-threonine biosynthesis (amino-acid biosynthesis) in Lodderomyces elongisporus NRRL YB-4239.
